Pathway: Streptomycin biosynthesis - Bacterioplanoides sp. SCSIO 12839
KEGG pathway bacz00521
Organism: Bacterioplanoides sp. SCSIO 12839 (Prokaryotes > Bacteria > other Gammaproteobacteria > Bacterioplanoides)
Genes are placed on KEGG's reference pathway by orthology. The organism may not use every step.
Only part of this genome's gene assignments is listed here.
Class: Metabolism > Biosynthesis of other secondary metabolites

dTDP-L-Rha biosynthesis, Glc-1P => dTDP-L-Rha (module M00793, complete in this genome)
1. D-Glucose 1-phosphate => dTDP-glucose. dTTP + D-Glucose 1-phosphate <=> Diphosphate + dTDP-glucose (R02328, EC 2.7.7.24). Catalysed by glucose-1-phosphate thymidylyltransferase: rfbA (KFF03_14900).
2. dTDP-glucose => dTDP-4-oxo-6-deoxy-D-glucose. dTDP-glucose <=> dTDP-4-oxo-6-deoxy-D-glucose + H2O (R06513, EC 4.2.1.46). Catalysed by dTDP-glucose 4,6-dehydratase: rfbB (KFF03_14885).
3. dTDP-4-oxo-6-deoxy-D-glucose <=> dTDP-4-dehydro-beta-L-rhamnose (R06514, EC 5.1.3.13). Catalysed by dTDP-4-dehydrorhamnose 3,5-epimerase: rfbC (KFF03_14895).
4. dTDP-4-dehydro-beta-L-rhamnose => dTDP-L-rhamnose. dTDP-L-rhamnose + NADP+ <=> dTDP-4-dehydro-beta-L-rhamnose + NADPH + H+ (R02777, EC 1.1.1.133). Catalysed by dTDP-4-dehydrorhamnose reductase: KFF03_03475, rfbD (KFF03_14890).

Further reactions
* D-Glucose 1-phosphate <=> D-Glucose 6-phosphate (R08639, EC 5.4.2.2). Catalysed by phosphoglucomutase: pgm (KFF03_12065); phosphomannomutase / phosphoglucomutase: KFF03_02160.

Modules complete in this genome
* dTDP-L-Rha biosynthesis, Glc-1P => dTDP-L-Rha (M00793)
